EMBL GEMs Halomonas saccharevitans CGMCC 1 6493: Sulfur metabolism
Organism: Halomonas saccharevitans CGMCC 1 6493
3 reactions and 2 genes.
The model file names no subsystems; reactions are grouped by the subsystem or pathway that their identifiers have in BiGG, VMH, KEGG or MetaCyc, so a group may be only a fragment of its pathway.

- Aminoacetaldehyde + H2O + NAD+ -> Glycine + 2 H+ + NADH in the cytosol. Aminoacetaldehyde oxidation, encoded by WP_089850105.1.
- Adenosine 5'-phosphosulfate + Reduced thioredoxin -> AMP + 2 H+ + Sulfite + Oxidized thioredoxin in the cytosol. Adenosine 5'-phosphosulfate reductase; (EC 1.8.4.10), encoded by WP_089847272.1.
- 3 H2O + 3 NADP+ + Methanethiol <-> 4 H+ + Methanesulfonate + 3 NADPH in the cytosol. Metanesulfonate reductase  NADPH2 (EC 1.8.2.2), no gene assigned.